One subsystem of EMBL GEMs Bacillus acidiproducens DSM 23148, a genome-scale metabolic model of Bacillus acidiproducens DSM 23148: 14 reactions and 17 genes.
The model file names no subsystems; reactions are grouped by the subsystem or pathway that their identifiers have in BiGG, VMH, KEGG or MetaCyc, so a group may be only a fragment of its pathway.

- L-Aspartate + ATP <-> 4-Phospho-L-aspartate + ADP in the cytosol. Aspartate kinase (EC 2.7.2.4), encoded by WP_018660155.1 or WP_018664923.1.
- L-Aspartate 4-semialdehyde + Nicotinamide adenine dinucleotide phosphate + Phosphate <-> 4-Phospho-L-aspartate + H+ + Nicotinamide adenine dinucleotide phosphate - reduced in the cytosol. Aspartate-semialdehyde dehydrogenase (EC 1.2.1.11), encoded by WP_018660153.1.
- L-Allo-threonine + Nicotinamide adenine dinucleotide phosphate <-> L-2-Amino-3-oxobutanoate + H+ + Nicotinamide adenine dinucleotide phosphate - reduced in the cytosol. L-allo-threonine dehydrogenase (EC 1.1.1.381), encoded by WP_018660562.1.
- L-Homoserine + Nicotinamide adenine dinucleotide phosphate <-> L-Aspartate 4-semialdehyde + H+ + Nicotinamide adenine dinucleotide phosphate - reduced in the cytosol. Homoserine dehydrogenase (NADPH) (EC 1.1.1.3), encoded by WP_018660758.1 or WP_018663730.1.
- L-Aspartate 4-semialdehyde + Pyruvate -> 2,3-Dihydrodipicolinate + H+ + 2 H2O in the cytosol. Dihydrodipicolinate synthase, encoded by WP_018660157.1.
- 2,3-Dihydrodipicolinate + H+ + Nicotinamide adenine dinucleotide phosphate - reduced -> Nicotinamide adenine dinucleotide phosphate + 2,3,4,5-Tetrahydrodipicolinate in the cytosol. Dihydrodipicolinate reductase (NADPH) (EC 1.3.1.26), encoded by WP_018660373.1.
- H2O + Succinyl-CoA + 2,3,4,5-Tetrahydrodipicolinate -> Coenzyme A + N-Succinyl-2-L-amino-6-oxoheptanedioate in the cytosol. Tetrahydrodipicolinate succinylase (EC 2.3.1.117), encoded by WP_018660849.1.
- 2-Oxoglutarate + N-Succinyl-LL-2,6-diaminoheptanedioate <-> L-Glutamate + N-Succinyl-2-L-amino-6-oxoheptanedioate in the cytosol. Succinyldiaminopimelate transaminase (EC 2.6.1.17), encoded by WP_018664555.1.
- ATP + L-Homoserine -> ADP + H+ + O-Phospho-L-homoserine in the cytosol. Homoserine kinase (EC 2.7.1.39), encoded by WP_018663728.1.
- H2O + O-Phospho-L-homoserine -> Phosphate + L-Threonine in the cytosol. Threonine synthase (EC 4.2.3.1), encoded by WP_018663729.1.
- H2O + N-Succinyl-LL-2,6-diaminoheptanedioate -> LL-2,6-Diaminoheptanedioate + Succinate in the cytosol. Succinyl-diaminopimelate desuccinylase (EC 3.5.1.18), encoded by WP_018660778.1 or WP_018664030.1.
- LL-2,6-Diaminoheptanedioate <-> Meso-2,6-Diaminoheptanedioate in the cytosol. Diaminopimelate epimerase (EC 5.1.1.7), encoded by WP_018662245.1.
- Meso-2,6-Diaminoheptanedioate + H+ -> CO2 + L-Lysine in the cytosol. Diaminopimelate decarboxylase (EC 4.1.1.20), encoded by WP_018660512.1.
- H+ + L-Lysine -> 1,5-Diaminopentane + CO2 in the cytosol. Lysine decarboxylase (EC 4.1.1.18), encoded by WP_018663615.1.

Subsystem: Threonine and Lysine Metabolism